One subsystem of AGORA2 Bacillus paralicheniformis ATCC 9945a, a genome-scale metabolic model of Bacillus paralicheniformis ATCC 9945a, version 2.01: 164 reactions and 116 genes.

1. Demand for ATP, Cytosolic
   ATP + H2O → ADP + H+ + phosphate  (cytosol)

2. DNA replication
   → DNA replication  (cytosol)
   Genes: (BALI_RS19115 or BALI_RS21420) and BALI_RS00030 and BALI_RS12400 and BALI_RS00005 and BALI_RS13825 and unknown gene and BALI_RS12405 and BALI_RS00010 and BALI_RS15325 and BALI_RS10320 and BALI_RS00225 and unknown gene and BALI_RS12165 and BALI_RS09115 and BALI_RS03955 and BALI_RS03950 and BALI_RS10315 and BALI_RS09030 and BALI_RS08915 and BALI_RS00145 and BALI_RS15465 and BALI_RS00035 and BALI_RS13630

3. Protein biosynthesis
   → Protein biosynthesis  (cytosol)
   Genes: BALI_RS00555 and BALI_RS00755 and BALI_RS00705 and BALI_RS00720 and BALI_RS04025 and BALI_RS00565 and BALI_RS14770 and BALI_RS21375 and BALI_RS21780 and BALI_RS00785 and (BALI_RS21585 or BALI_RS12845 or BALI_RS21980) and BALI_RS08775 and BALI_RS14855 and BALI_RS00790 and BALI_RS04020 and BALI_RS00685 and BALI_RS00830 and (BALI_RS00835 or BALI_RS21600) and BALI_RS00750 and BALI_RS15260 and BALI_RS15625 and BALI_RS00415 and BALI_RS21425 and BALI_RS15155 and BALI_RS15310 and BALI_RS15930 and BALI_RS14585 and BALI_RS09420 and BALI_RS00090 and BALI_RS00615 and BALI_RS00805 and BALI_RS00645 and BALI_RS00490 and BALI_RS00745 and BALI_RS00675 and BALI_RS00695 and BALI_RS08925 and BALI_RS14780 and (BALI_RS16120 or BALI_RS19555) and BALI_RS21415 and BALI_RS00690 and BALI_RS00715 and BALI_RS00660 and BALI_RS00710 and BALI_RS00665 and BALI_RS08970 and BALI_RS13805 and BALI_RS00700 and BALI_RS00670 and BALI_RS00795 and BALI_RS22215 and BALI_RS09050 and BALI_RS15265 and BALI_RS13650 and (BALI_RS21590 or BALI_RS11260 or BALI_RS05195) and BALI_RS11950 and unknown gene and (BALI_RS15635 or BALI_RS03710) and BALI_RS00610 and BALI_RS14525 and BALI_RS00260 and BALI_RS15160 and BALI_RS14580 and BALI_RS00735 and BALI_RS00605 and BALI_RS09075 and BALI_RS00640 and BALI_RS04030 and BALI_RS00725 and BALI_RS00740 and BALI_RS19640 and BALI_RS00730 and BALI_RS06665 and BALI_RS00680 and BALI_RS13655 and BALI_RS13730 and BALI_RS09305

4. RNA transcription
   → RNA transcription  (cytosol)
   Genes: BALI_RS09380 and unknown gene and BALI_RS21290 and BALI_RS11995 and BALI_RS00800 and BALI_RS13625 and BALI_RS00625 and BALI_RS21505 and BALI_RS21285 and unknown gene and BALI_RS09070 and BALI_RS09025 and BALI_RS00630

Boundary reactions, cytosol, leaves the system: 4-Hydroxy-benzyl alcohol; 5-deoxyribose; 5-Methylthio-D-ribose; Hydroquinone; Biotin.

Boundary reactions, cytosol, both ways: 4,5-dihydroxy-2,3-pentanedione; Produced biomass; Peptidoglycan polymer (n-1 subunits).

Boundary reactions, extracellular space, both ways: 1,2-Diacyl-sn-glycerol (dioctadecanoyl, n-C18:0); meso-2,6-Diaminoheptanedioate; 2-Dehydro-3-deoxy-D-gluconate; L-cysteate(1-); Acetate; Acetaldehyde; N-acetyl-D-glucosamine; Adenosylcobalamin; 2-Oxoglutarate; D-alanine; L-alanine; L-alanyl-L-aspartate; L-alanyl-L-glutamine; L-alanyl-L-glutamate; L-alanylglycine; L-alanyl-L-histidine; L-alanyl-L-leucine; L-alanyl-L-threonine; Allantoin; L-arabinose; Arabinotriose; Arbutin; L-arginine; Arsenobetaine; arsenite; arsenate; L-aspartate; Biotin; butanesulfonate; benzoate; Benzamide; calcium(2+); Cob(I)alamin; Cob(II)alamin; Cadmium; cellobiose; L-cysteinylglycine; Choline; Choline sulfate; Citrate; Chloride; Carbon dioxide; Co2+; L-Carnitine; chromate; cytosine; crotonobetaine; Cu2+; Dextrin; Diacetyl; 2-deoxy-D-ribose; ethanesulfonate; Ethanol; Fe2+; Fe3+; Ferrichrome; Formate; D-Fructose; Fumarate; D-Galactose; D-Galactarate; galactitol; D-Galacturonate; D-Glucosamine; gamma-butyrobetaine; glycolaldehyde; D-glucose; D-gluconate; D-glucarate(2-); D-glucuronate; L-glutamine; L-glutamate; Glycine; Glycyl-L-asparagine; Glycyl-L-aspartate; glycine betaine; Glycerol; Glycerol 3-phosphate; Gly-Cys; Glycyl-L-glutamine; Glycyl-L-glutamate; Glycylleucine; Glycyl-L-methionine; Glycylphenylalanine; Glycylproline; Glycyl-L-tyrosine; proton; Water; hexanesulfonate; Hg2+; Hypoxanthine; L-isoleucine; myo-inositol; Isethionic acid; potassium; L-lactate; Lactose; L-leucine; L-lysine; L-malate; Maltose; Maltohexaose; maltotriose; D-Mannose; mannotriose (beta-1,4); D-Methionine; L-methionine; L-methionyl-L-alanine; L-methionine-R-sulfoxide; L-Methionine Sulfoxide; magnesium; Mn2+; D-Mannitol; 3-(n-Morpholino)Propanesulfonic Acid; methanesulfonate; Nitrous oxide; Sodium; Ammonium; Nitric oxide; Nitrite; Nitrate; O2; Ornithine; oxalate(2-); Lead; Protoheme; hydrogenphosphate; Diphosphate; L-proline; D-ribose; Riboflavin; Salicin; D-glucitol; D-serine; L-serine; sulfate; starch, structure 1 (1,6-{7[1,4-Glc], 4[1,4-Glc]}); starch, structure 2 (1,6-{2[1,4-Glc], [1,4-Glc]}); Stachyose; Succinate; Sucrose; sulfoacetate; Taurine; Thiamin; Trehalose; L-tryptophan; uracil; Urea; L-valine; Xanthine.

Boundary reactions, extracellular space, both ways: aldehydo-D-xylose; Zinc.

Genes: BALI_RS19115, BALI_RS21420, BALI_RS00030, BALI_RS12400, BALI_RS00005, BALI_RS13825, BALI_RS12405, BALI_RS00010, BALI_RS15325, BALI_RS10320, BALI_RS00225, BALI_RS12165, BALI_RS09115, BALI_RS03955, BALI_RS03950, BALI_RS10315, BALI_RS09030, BALI_RS08915, BALI_RS00145, BALI_RS15465, BALI_RS00035, BALI_RS13630, BALI_RS00555, BALI_RS00755, BALI_RS00705, BALI_RS00720, BALI_RS04025, BALI_RS00565, BALI_RS14770, BALI_RS21375, BALI_RS21780, BALI_RS00785, BALI_RS21585, BALI_RS12845, BALI_RS21980, BALI_RS08775, BALI_RS14855, BALI_RS00790, BALI_RS04020, BALI_RS00685, BALI_RS00830, BALI_RS00835, BALI_RS21600, BALI_RS00750, BALI_RS15260, BALI_RS15625, BALI_RS00415, BALI_RS21425, BALI_RS15155, BALI_RS15310, BALI_RS15930, BALI_RS14585, BALI_RS09420, BALI_RS00090, BALI_RS00615, BALI_RS00805, BALI_RS00645, BALI_RS00490, BALI_RS00745, BALI_RS00675, BALI_RS00695, BALI_RS08925, BALI_RS14780, BALI_RS16120, BALI_RS19555, BALI_RS21415, BALI_RS00690, BALI_RS00715, BALI_RS00660, BALI_RS00710, BALI_RS00665, BALI_RS08970, BALI_RS13805, BALI_RS00700, BALI_RS00670, BALI_RS00795, BALI_RS22215, BALI_RS09050, BALI_RS15265, BALI_RS13650, BALI_RS21590, BALI_RS11260, BALI_RS05195, BALI_RS11950, BALI_RS15635, BALI_RS03710, BALI_RS00610, BALI_RS14525, BALI_RS00260, BALI_RS15160, BALI_RS14580, BALI_RS00735, BALI_RS00605, BALI_RS09075, BALI_RS00640, BALI_RS04030, BALI_RS00725, BALI_RS00740, BALI_RS19640, BALI_RS00730, BALI_RS06665, BALI_RS00680, BALI_RS13655, BALI_RS13730, BALI_RS09305, BALI_RS09380, BALI_RS21290, BALI_RS11995, BALI_RS00800, BALI_RS13625, BALI_RS00625, BALI_RS21505, BALI_RS21285, BALI_RS09070, BALI_RS09025, BALI_RS00630

Subsystem: Exchange/demand reaction